Organism: Jiangella anatolica. Proteins placed by automatic annotation (unreviewed entries).

Sub-pathway: glycine from L-serine
Step 1 of 1: glycine hydroxymethyltransferase (EC 2.1.2.1). Genes: glyA (C1I92_26065, A0A2W2CJM8)
  (6R)-5,10-methylene-5,6,7,8-tetrahydrofolate + glycine + H2O = (6S)-5,6,7,8-tetrahydrofolate + L-serine [RHEA:15481]

Pathway: glycine biosynthesis (amino-acid biosynthesis) in Jiangella anatolica.
